Biosynthesis of various siderophores - Streptomyces cathayae
KEGG pathway scay00975
Organism: Streptomyces cathayae (Prokaryotes > Bacteria > Actinomycetota > Streptomyces)
Genes are placed on KEGG's reference pathway by orthology. The organism may not use every step.
Only part of this genome's gene assignments is listed here.
Class: Metabolism > Biosynthesis of other secondary metabolites

Reactions:
  O-Phospho-L-serine => N-[(2S)-2-Amino-2-carboxyethyl]-L-glutamate. O-Phospho-L-serine + L-Glutamate <=> N-[(2S)-2-Amino-2-carboxyethyl]-L-glutamate + Orthophosphate (R11705, EC 2.5.1.140). Catalysed by N-(2-amino-2-carboxyethyl)-L-glutamate synthase: sbnA (PYS65_33670).
  Links L-Aspartate 4-semialdehyde and L-2,4-Diaminobutanoate. L-Glutamate + L-Aspartate 4-semialdehyde <=> 2-Oxoglutarate + L-2,4-Diaminobutanoate (R06977, EC 2.6.1.76). Catalysed by diaminobutyrate-2-oxoglutarate transaminase: ectB (PYS65_28135).
  Links L-2,4-Diaminobutanoate and 1,3-Diaminopropane. L-2,4-Diaminobutanoate <=> 1,3-Diaminopropane + CO2 (R07650, EC 4.1.1.86). Catalysed by L-2,4-diaminobutyrate decarboxylase: desA (PYS65_23225).
  N-Hydroxycadaverine + Succinyl-CoA <=> N1-Hydroxy-N1-succinylcadaverine + CoA (R13599, EC 2.3.1.-). Catalysed by hydroxycadaverine acyltransferase: PYS65_23215.
